Organism: Brassica oleracea
Source: PlantRegMap
Method: promoter motif matches that lie in conserved elements or pass the FunTFBS conservation filter

Targets with a functional binding site (FunTFBS) (400):
LOC106292545, LOC106292625, LOC106292740, LOC106292958, LOC106293021, LOC106293029, LOC106293225, LOC106293235, LOC106293239, LOC106293462, LOC106293702, LOC106293965, LOC106294050, LOC106294234, LOC106294440, LOC106294441, LOC106294691, LOC106294694, LOC106294800, LOC106295092, LOC106295179, LOC106295187, LOC106295301, LOC106295489, LOC106295526,
LOC106295678, LOC106295684, LOC106295797, LOC106295805, LOC106295890, LOC106296320, LOC106296388, LOC106296399, LOC106296407, LOC106296411, LOC106296569, LOC106296628, LOC106296673, LOC106296741, LOC106296770, LOC106296868, LOC106296907, LOC106296961, LOC106297024, LOC106297080, LOC106297131, LOC106297180, LOC106297660, LOC106298370, LOC106298378,
LOC106298550, LOC106298626, LOC106299031, LOC106299175, LOC106299194, LOC106299237, LOC106299502, LOC106299595, LOC106299832, LOC106300194, LOC106300246, LOC106300300, LOC106300595, LOC106300716, LOC106300810, LOC106300816, LOC106300995, LOC106301027, LOC106301101, LOC106301149, LOC106301217, LOC106301236, LOC106301336, LOC106301513, LOC106301607,
LOC106301681, LOC106302117, LOC106302163, LOC106302307, LOC106302308, LOC106303112, LOC106303806, LOC106303943, LOC106304274, LOC106304295, LOC106304314, LOC106304329, LOC106304458, LOC106304509, LOC106304692, LOC106304708, LOC106304776, LOC106304829, LOC106305209, LOC106305330, LOC106305765, LOC106305807, LOC106305860, LOC106305958, LOC106305980,
LOC106306027, LOC106306081, LOC106306156, LOC106306179, LOC106306198, LOC106306203, LOC106306444, LOC106306529, LOC106306694, LOC106306704, LOC106306782, LOC106307066, LOC106307082, LOC106307196, LOC106307235, LOC106307400, LOC106307689, LOC106307861, LOC106307940, LOC106307997, LOC106308216, LOC106308315, LOC106308400, LOC106309025, LOC106309111,
LOC106309119, LOC106309221, LOC106309248, LOC106309249, LOC106309531, LOC106309717, LOC106309757, LOC106309846, LOC106309884, LOC106310128, LOC106310133, LOC106310316, LOC106310536, LOC106310565, LOC106310616, LOC106310657, LOC106310683, LOC106311011, LOC106311363, LOC106311564, LOC106311767, LOC106311871, LOC106311977, LOC106311999, LOC106312055,
LOC106312058, LOC106312207, LOC106312256, LOC106312298, LOC106312362, LOC106312378, LOC106312428, LOC106312612, LOC106312617, LOC106312635, LOC106312637, LOC106312671, LOC106312920, LOC106312999, LOC106313066, LOC106313102, LOC106313125, LOC106313194, LOC106313387, LOC106313418, LOC106313487, LOC106313491, LOC106313515, LOC106313560, LOC106313600,
LOC106313724, LOC106313863, LOC106313879, LOC106313951, LOC106314083, LOC106314248, LOC106314556, LOC106314699, LOC106315429, LOC106315663, LOC106315670, LOC106315732, LOC106315771, LOC106316209, LOC106316484, LOC106316576, LOC106316723, LOC106317013, LOC106317388, LOC106317580, LOC106317842, LOC106318029, LOC106318048, LOC106318049, LOC106318053,
LOC106318181, LOC106318280, LOC106318428, LOC106318525, LOC106318526, LOC106318531, LOC106318569, LOC106318769, LOC106318781, LOC106318799, LOC106318878, LOC106318895, LOC106318928, LOC106319014, LOC106319067, LOC106319093, LOC106319166, LOC106319309, LOC106319351, LOC106319385, LOC106319402, LOC106319444, LOC106319487, LOC106319488, LOC106319513,
LOC106319548, LOC106319650, LOC106319669, LOC106320012, LOC106320104, LOC106320125, LOC106320765, LOC106320836, LOC106321110, LOC106321745, LOC106322551, LOC106322553, LOC106322570, LOC106322939, LOC106322991, LOC106323068, LOC106323242, LOC106323935, LOC106323943, LOC106324010, LOC106324216, LOC106324232, LOC106324379, LOC106324614, LOC106324681,
LOC106324733, LOC106324769, LOC106324831, LOC106325000, LOC106325010, LOC106325107, LOC106325309, LOC106326772, LOC106326814, LOC106326842, LOC106327018, LOC106327078, LOC106327193, LOC106327296, LOC106327424, LOC106327425, LOC106327505, LOC106327537, LOC106327602, LOC106327731, LOC106327745, LOC106327806, LOC106327860, LOC106327909, LOC106327977,
LOC106327994, LOC106328001, LOC106328070, LOC106328075, LOC106328232, LOC106328266, LOC106328376, LOC106328597, LOC106328599, LOC106328671, LOC106328748, LOC106328808, LOC106328814, LOC106328907, LOC106329336, LOC106329595, LOC106329662, LOC106330894, LOC106331236, LOC106331578, LOC106331596, LOC106331614, LOC106331813, LOC106331865, LOC106332128,
LOC106332207, LOC106332267, LOC106332315, LOC106332669, LOC106332681, LOC106333267, LOC106333419, LOC106333566, LOC106333700, LOC106333967, LOC106334100, LOC106334189, LOC106334279, LOC106334282, LOC106334373, LOC106334474, LOC106334639, LOC106334756, LOC106334768, LOC106334804, LOC106334985, LOC106335021, LOC106335025, LOC106335216, LOC106335262,
LOC106335470, LOC106335503, LOC106335514, LOC106335806, LOC106335891, LOC106335907, LOC106335928, LOC106336053, LOC106336144, LOC106336151, LOC106336165, LOC106336302, LOC106336384, LOC106336394, LOC106336452, LOC106336551, LOC106336632, LOC106336943, LOC106336999, LOC106337167, LOC106337467, LOC106337536, LOC106337543, LOC106337968, LOC106338120,
LOC106338184, LOC106338421, LOC106338642, LOC106338648, LOC106338704, LOC106339066, LOC106339398, LOC106339409, LOC106339498, LOC106339623, LOC106339677, LOC106339685, LOC106339687, LOC106339736, LOC106339870, LOC106340200, LOC106340287, LOC106340518, LOC106341098, LOC106341380, LOC106341540, LOC106341713, LOC106342079, LOC106342192, LOC106342199,
LOC106342309, LOC106342383, LOC106342594, LOC106342595, LOC106342614, LOC106342642, LOC106342655, LOC106342803, LOC106342839, LOC106342912, LOC106342980, LOC106343064, LOC106343235, LOC106343298, LOC106343360, LOC106343400, LOC106343401, LOC106343504, LOC106343696, LOC106344175, LOC106344390, LOC106344554, LOC106345052, TRNAK-CUU, TRNAQ-CUG

Targets with a motif in a conserved element (667):
LOC106292482, LOC106292554, LOC106292572, LOC106292581, LOC106292735, LOC106292767, LOC106292804, LOC106292819, LOC106292832, LOC106292846, LOC106292889, LOC106292929, LOC106292930, LOC106292965, LOC106293072, LOC106293847, LOC106293937, LOC106293949, LOC106294041, LOC106294091, LOC106294115, LOC106294117, LOC106294403, LOC106294439, LOC106294458,
LOC106294706, LOC106294739, LOC106294742, LOC106294779, LOC106294803, LOC106294817, LOC106295142, LOC106295149, LOC106295172, LOC106295198, LOC106295312, LOC106295374, LOC106295376, LOC106295441, LOC106295548, LOC106295649, LOC106295666, LOC106295693, LOC106295694, LOC106295781, LOC106295851, LOC106295870, LOC106296015, LOC106296040, LOC106296048,
LOC106296088, LOC106296130, LOC106296299, LOC106296396, LOC106296431, LOC106296453, LOC106296510, LOC106296520, LOC106296526, LOC106296758, LOC106296781, LOC106296801, LOC106296804, LOC106296872, LOC106296883, LOC106296918, LOC106296984, LOC106297025, LOC106297083, LOC106297090, LOC106297175, LOC106297217, LOC106297584, LOC106297607, LOC106297700,
LOC106297806, LOC106297818, LOC106298074, LOC106298124, LOC106298222, LOC106298271, LOC106298423, LOC106298462, LOC106298530, LOC106298552, LOC106298579, LOC106298597, LOC106299015, LOC106299039, LOC106299251, LOC106299267, LOC106299418, LOC106299530, LOC106299773, LOC106299821, LOC106299947, LOC106299971, LOC106300012, LOC106300037, LOC106300148,
LOC106300182, LOC106300204, LOC106300213, LOC106300228, LOC106300337, LOC106300363, LOC106300516, LOC106300656, LOC106300831, LOC106300836, LOC106300870, LOC106300943, LOC106301049, LOC106301069, LOC106301231, LOC106301281, LOC106301294, LOC106301354, LOC106301650, LOC106301742, LOC106301744, LOC106301778, LOC106301819, LOC106301888, LOC106301970,
LOC106302016, LOC106302274, LOC106302397, LOC106303037, LOC106303159, LOC106303284, LOC106303429, LOC106303480, LOC106303563, LOC106303681, LOC106303698, LOC106303733, LOC106303859, LOC106303861, LOC106303907, LOC106304215, LOC106304282, LOC106304528, LOC106304537, LOC106304581, LOC106304721, LOC106304846, LOC106304861, LOC106304881, LOC106304909,
LOC106304934, LOC106304961, LOC106304976, LOC106305198, LOC106305626, LOC106305694, LOC106305723, LOC106305724, LOC106305728, LOC106305806, LOC106305833, LOC106305904, LOC106305912, LOC106306028, LOC106306038, LOC106306134, LOC106306185, LOC106306252, LOC106306257, LOC106306455, LOC106306477, LOC106306532, LOC106306535, LOC106306722, LOC106306905,
LOC106306926, LOC106307002, LOC106307030, LOC106307043, LOC106307088, LOC106307160, LOC106307165, LOC106307242, LOC106307246, LOC106307286, LOC106307365, LOC106307619, LOC106307631, LOC106307647, LOC106307674, LOC106307705, LOC106307717, LOC106307730, LOC106307939, LOC106307983, LOC106308015, LOC106308021, LOC106308242, LOC106308276, LOC106308314,
LOC106308369, LOC106308794, LOC106308858, LOC106308943, LOC106309109, LOC106309170, LOC106309214, LOC106309370, LOC106309539, LOC106309570, LOC106309572, LOC106309635, LOC106309735, LOC106309783, LOC106309907, LOC106309962, LOC106310130, LOC106310209, LOC106310305, LOC106310504, LOC106310518, LOC106310549, LOC106310632, LOC106310700, LOC106310705,
LOC106310721, LOC106310963, LOC106310983, LOC106311037, LOC106311146, LOC106311203, LOC106311247, LOC106311382, LOC106311440, LOC106311597, LOC106311628, LOC106311642, LOC106311705, LOC106311810, LOC106311847, LOC106311850, LOC106311919, LOC106312011, LOC106312049, LOC106312114, LOC106312134, LOC106312186, LOC106312203, LOC106312221, LOC106312249,
LOC106312252, LOC106312258, LOC106312260, LOC106312262, LOC106312263, LOC106312289, LOC106312297, LOC106312319, LOC106312360, LOC106312367, LOC106312377, LOC106312468, LOC106312598, LOC106312614, LOC106312743, LOC106312758, LOC106312777, LOC106312841, LOC106312859, LOC106313004, LOC106313043, LOC106313140, LOC106313164, LOC106313330, LOC106313350,
LOC106313372, LOC106313392, LOC106313578, LOC106313653, LOC106313746, LOC106313788, LOC106313831, LOC106313865, LOC106313937, LOC106313966, LOC106313975, LOC106314307, LOC106314908, LOC106314959, LOC106314994, LOC106315119, LOC106315298, LOC106315302, LOC106315388, LOC106315394, LOC106315508, LOC106315531, LOC106315538, LOC106315546, LOC106315642,
LOC106315941, LOC106315974, LOC106316108, LOC106316387, LOC106316451, LOC106316452, LOC106316459, LOC106316474, LOC106316511, LOC106316624, LOC106316628, LOC106316680, LOC106316763, LOC106316790, LOC106317027, LOC106317086, LOC106317177, LOC106317201, LOC106317211, LOC106317212, LOC106317274, LOC106317359, LOC106317408, LOC106317587, LOC106317621,
LOC106317729, LOC106317730, LOC106317774, LOC106317834, LOC106317893, LOC106317895, LOC106317949, LOC106317977, LOC106318013, LOC106318016, LOC106318085, LOC106318097, LOC106318099, LOC106318149, LOC106318159, LOC106318237, LOC106318385, LOC106318407, LOC106318573, LOC106318580, LOC106318593, LOC106318643, LOC106318663, LOC106318686, LOC106318700,
LOC106318720, LOC106318731, LOC106318788, LOC106318832, LOC106318902, LOC106318904, LOC106318909, LOC106319098, LOC106319110, LOC106319174, LOC106319298, LOC106319332, LOC106319346, LOC106319434, LOC106319459, LOC106319462, LOC106319518, LOC106319582, LOC106319673, LOC106319689, LOC106319757, LOC106319761, LOC106319787, LOC106319809, LOC106319833,
LOC106319991, LOC106320005, LOC106320034, LOC106320161, LOC106320416, LOC106320461, LOC106320563, LOC106321005, LOC106321678, LOC106321836, LOC106322088, LOC106322162, LOC106322443, LOC106322445, LOC106322455, LOC106322680, LOC106322765, LOC106323021, LOC106323043, LOC106323050, LOC106323080, LOC106323145, LOC106323228, LOC106323271, LOC106323321,
LOC106323362, LOC106323529, LOC106323833, LOC106323857, LOC106324415, LOC106324554, LOC106324588, LOC106324589, LOC106324625, LOC106324630, LOC106324633, LOC106324766, LOC106324781, LOC106324785, LOC106324819, LOC106324869, LOC106325009, LOC106325029, LOC106325258, LOC106325367, LOC106325461, LOC106325603, LOC106325649, LOC106325708, LOC106325714,
LOC106325740, LOC106325792, LOC106325814, LOC106325843, LOC106325863, LOC106326101, LOC106326206, LOC106326252, LOC106326410, LOC106326532, LOC106326637, LOC106326880, LOC106326906, LOC106326970, LOC106326982, LOC106327080, LOC106327081, LOC106327133, LOC106327139, LOC106327159, LOC106327201, LOC106327249, LOC106327303, LOC106327507, LOC106327562,
LOC106327577, LOC106327629, LOC106327634, LOC106327751, LOC106327756, LOC106327787, LOC106327820, LOC106327821, LOC106327835, LOC106327902, LOC106327927, LOC106327948, LOC106328006, LOC106328178, LOC106328387, LOC106328436, LOC106328580, LOC106328624, LOC106328654, LOC106328669, LOC106328751, LOC106328758, LOC106328759, LOC106328784, LOC106328821,
LOC106328852, LOC106329053, LOC106329091, LOC106329102, LOC106329271, LOC106329366, LOC106329374, LOC106329377, LOC106329391, LOC106329394, LOC106329400, LOC106329623, LOC106329787, LOC106329870, LOC106329921, LOC106330109, LOC106330900, LOC106330975, LOC106331307, LOC106331341, LOC106331385, LOC106331484, LOC106331487, LOC106331510, LOC106331570,
LOC106331579, LOC106331595, LOC106331619, LOC106331714, LOC106331724, LOC106331835, LOC106331962, LOC106332012, LOC106332152, LOC106332161, LOC106332192, LOC106332362, LOC106332626, LOC106332627, LOC106332631, LOC106332667, LOC106332703, LOC106332740, LOC106332831, LOC106332849, LOC106332860, LOC106333141, LOC106333234, LOC106333247, LOC106333261,
LOC106333272, LOC106333598, LOC106333744, LOC106334171, LOC106334294, LOC106334313, LOC106334475, LOC106334534, LOC106334593, LOC106334708, LOC106334731, LOC106334769, LOC106334941, LOC106334961, LOC106334963, LOC106334964, LOC106335043, LOC106335064, LOC106335117, LOC106335141, LOC106335158, LOC106335301, LOC106335304, LOC106335338, LOC106335412,
LOC106335474, LOC106335484, LOC106335540, LOC106335565, LOC106335613, LOC106335662, LOC106335788, LOC106335834, LOC106335857, LOC106335880, LOC106335889, LOC106335996, LOC106336019, LOC106336024, LOC106336164, LOC106336203, LOC106336206, LOC106336266, LOC106336293, LOC106336334, LOC106336354, LOC106336605, LOC106336816, LOC106336829, LOC106336849,
LOC106337051, LOC106337149, LOC106337431, LOC106337433, LOC106337458, LOC106337701, LOC106337799, LOC106337806, LOC106337854, LOC106338968, LOC106339024, LOC106339298, LOC106339302, LOC106339311, LOC106339517, LOC106339645, LOC106339832, LOC106339903, LOC106339923, LOC106339986, LOC106340332, LOC106340377, LOC106340387, LOC106340390, LOC106340709,
LOC106340815, LOC106340816, LOC106340824, LOC106341092, LOC106341323, LOC106341369, LOC106341721, LOC106341760, LOC106341879, LOC106341925, LOC106341928, LOC106341929, LOC106341947, LOC106341950, LOC106341966, LOC106341988, LOC106342025, LOC106342030, LOC106342232, LOC106342266, LOC106342281, LOC106342314, LOC106342323, LOC106342358, LOC106342477,
LOC106342503, LOC106342520, LOC106342530, LOC106342605, LOC106342672, LOC106342692, LOC106342758, LOC106342959, LOC106343058, LOC106343120, LOC106343137, LOC106343144, LOC106343256, LOC106343316, LOC106343391, LOC106343396, LOC106343544, LOC106343574, LOC106343580, LOC106343619, LOC106343662, LOC106343698, LOC106343741, LOC106343760, LOC106343813,
LOC106343830, LOC106343838, LOC106343862, LOC106343903, LOC106343920, LOC106343923, LOC106343961, LOC106344040, LOC106344238, LOC106344328, LOC106344982, LOC106345106, orf266, TRNAA-CGC, TRNAF-GAA, TRNAI-AAU, TRNAP-AGG

Regulon: LOC106301476 targets
Product: ocs element-binding factor 1
